Gluconeogenesis in Natribaculum luteum IBRC-M 10912

Genome GCF_023008545.1 (Euryarchaeota); 4 of 6 orthologous groups present.

- PpsA, Phosphoenolpyruvate synthase/pyruvate phosphate dikinase (COG0574; EC 2.7.9.1;EC 2.7.9.2): MU558_RS11560 (WP_246966426.1, 772 aa), MU558_RS12460 (WP_246966597.1, 758 aa), MU558_RS19560 (WP_246976100.1, 632 aa), MU558_RS19565 (WP_246976103.1, 360 aa)
- PckA, Phosphoenolpyruvate carboxykinase, ATP-dependent (COG1866; EC 4.1.1.49): MU558_RS16185 (WP_246968949.1, 503 aa)
- Fbp, Fructose-1,6-bisphosphatase (COG0158; EC 3.1.3.11): MU558_RS12455 (WP_246966596.1, 283 aa)
- SuhB, Archaeal fructose-1,6-bisphosphatase (COG0483; EC 3.1.3.11): MU558_RS09195 (WP_246974681.1, 568 aa), MU558_RS13195 (WP_246966802.1, 271 aa)
Not found in this genome: PckG (COG1274), FbpC (COG3855)
